# Cell cycle organisation > cytokinesis > cell-plate formation > phragmoplastin-interacting factor (PHIP1)

Organism: Brassica oleracea
Source: MapMan bin assignment (PLAZA 5.0)

Genes assigned to this bin (1):
- BolC8t50669H

Identifier: 13.4.2.7
Parent bin: Cell cycle organisation > cytokinesis > cell-plate formation
